A KEGG organism pathway
Organism: Limosilactobacillus panis (Prokaryotes > Bacteria > Bacilli > Limosilactobacillus)
The steps and any description are KEGG's general ones. This genome's genes are matched to them by orthology.

Reaction sequence 1:
(1) beta-D-Glucose 6-phosphate => D-Glucono-1,5-lactone 6-phosphate. beta-D-Glucose 6-phosphate + NADP+ <=> D-Glucono-1,5-lactone 6-phosphate + NADPH + H+ (R02736, EC 1.1.1.363, 1.1.1.49). Catalysed by glucose-6-phosphate 1-dehydrogenase: zwf (KZE55_09110). Alternatively: beta-D-Glucose 6-phosphate + NAD+ <=> D-Glucono-1,5-lactone 6-phosphate + NADH + H+ (R10907, EC 1.1.1.363). Catalysed by glucose-6-phosphate 1-dehydrogenase: zwf.
(2) D-Glucono-1,5-lactone 6-phosphate => 6-Phospho-D-gluconate. D-Glucono-1,5-lactone 6-phosphate + H2O <=> 6-Phospho-D-gluconate (R02035, EC 3.1.1.31). Catalysed by 6-phosphogluconolactonase: KZE55_03960.
(3) 6-Phospho-D-gluconate => D-Ribulose 5-phosphate. 6-Phospho-D-gluconate + NADP+ <=> D-Ribulose 5-phosphate + CO2 + NADPH + H+ (R01528, EC 1.1.1.44). Catalysed by 6-phosphogluconate dehydrogenase: gnd (KZE55_03635), gndA (KZE55_09115). Alternatively: 6-Phospho-D-gluconate + NAD+ <=> D-Ribulose 5-phosphate + CO2 + NADH + H+ (R10221, EC 1.1.1.343). Catalysed by 6-phosphogluconate dehydrogenase: gnd, gndA.

Reaction sequence 2 (genes listed for only part of it):
(1) beta-D-Glucose 6-phosphate => D-Glucono-1,5-lactone 6-phosphate. Reaction R02736 (zwf), as in step 1 of reaction sequence 1. Alternatively: Reaction R10907 (zwf), as in step 1 of reaction sequence 1.
(2) D-Glucono-1,5-lactone 6-phosphate => 6-Phospho-D-gluconate. Reaction R02035 (KZE55_03960), as in step 2 of reaction sequence 1.
(3) 6-Phospho-D-gluconate => D-Ribulose 5-phosphate. Reaction R01528 (gnd, gndA), as in step 3 of reaction sequence 1. Alternatively: Reaction R10221 (gnd, gndA), as in step 3 of reaction sequence 1.
(4) D-Ribulose 5-phosphate <=> D-Xylulose 5-phosphate (R01529, EC 5.1.3.1). Catalysed by ribulose-phosphate 3-epimerase: rpe (KZE55_06380).
(5) From the product of step 3: D-Ribulose 5-phosphate <=> D-Ribose 5-phosphate. D-Ribose 5-phosphate <=> D-Ribulose 5-phosphate (R01056, EC 5.3.1.6). Catalysed by ribose 5-phosphate isomerase A: rpiA (KZE55_02375).
(6) D-Ribose 5-phosphate + D-Xylulose 5-phosphate <=> Sedoheptulose 7-phosphate + D-Glyceraldehyde 3-phosphate. Reaction R01641. No gene is listed for this step.
(7) Sedoheptulose 7-phosphate + D-Glyceraldehyde 3-phosphate <=> D-Erythrose 4-phosphate + D-Fructose 6-phosphate (R08575, EC 2.2.1.2). Catalysed by transaldolase: KZE55_06280.
(8) D-Erythrose 4-phosphate + D-Xylulose 5-phosphate <=> D-Fructose 6-phosphate + D-Glyceraldehyde 3-phosphate. Reaction R01067. No gene is listed for this step.
(9) D-Fructose 6-phosphate <=> alpha-D-Glucose 6-phosphate. alpha-D-Glucose 6-phosphate <=> D-Fructose 6-phosphate (R13199, EC 5.3.1.9). Catalysed by glucose-6-phosphate isomerase: KZE55_03135, KZE55_09210, KZE55_09335.
(10) alpha-D-Glucose 6-phosphate <=> beta-D-Glucose 6-phosphate (R02739, EC 5.3.1.9). Catalysed by glucose-6-phosphate isomerase: KZE55_03135, KZE55_09210, KZE55_09335.

Further reactions:
D-Fructose 1,6-bisphosphate <=> D-Glyceraldehyde 3-phosphate. D-Fructose 1,6-bisphosphate <=> Glycerone phosphate + D-Glyceraldehyde 3-phosphate (R01068, EC 4.1.2.13). Catalysed by fructose-bisphosphate aldolase, class II: fba (KZE55_02805).
D-Ribose 5-phosphate <=> 5-Phospho-alpha-D-ribose 1-diphosphate. ATP + D-Ribose 5-phosphate <=> AMP + 5-Phospho-alpha-D-ribose 1-diphosphate (R01049, EC 2.7.6.1). Catalysed by ribose-phosphate pyrophosphokinase: KZE55_01885, KZE55_04125.
D-Xylulose 5-phosphate => D-Glyceraldehyde 3-phosphate. D-Xylulose 5-phosphate + Orthophosphate <=> Acetyl phosphate + D-Glyceraldehyde 3-phosphate + H2O (R01621, EC 4.1.2.9). Catalysed by xylulose-5-phosphate/fructose-6-phosphate phosphoketolase: KZE55_09010.
alpha-D-Glucose 6-phosphate <=> beta-D-Fructose 6-phosphate (R02740, EC 5.3.1.9). Catalysed by glucose-6-phosphate isomerase: KZE55_03135, KZE55_09210, KZE55_09335.
D-Gluconic acid => 6-Phospho-D-gluconate. ATP + D-Gluconic acid <=> ADP + 6-Phospho-D-gluconate (R01737, EC 2.7.1.12). Catalysed by gluconokinase: KZE55_07870.
D-Ribose <=> D-Ribose 5-phosphate. ATP + D-Ribose <=> ADP + D-Ribose 5-phosphate (R01051, EC 2.7.1.15). Catalysed by ribokinase: rbsK (KZE55_02930).
alpha-D-Ribose 1-phosphate <=> D-Ribose 5-phosphate (R01057, EC 5.4.2.2, 5.4.2.7). Catalysed by phosphoglucomutase: KZE55_02755; phosphopentomutase: KZE55_01530, KZE55_00825.
2-Deoxy-D-ribose 1-phosphate <=> 2-Deoxy-D-ribose 5-phosphate (R02749, EC 5.4.2.7). Catalysed by phosphopentomutase: KZE55_01530, KZE55_00825.
2-Deoxy-D-ribose 5-phosphate <=> D-Glyceraldehyde 3-phosphate. 2-Deoxy-D-ribose 5-phosphate <=> D-Glyceraldehyde 3-phosphate + Acetaldehyde (R01066, EC 4.1.2.4). Catalysed by deoxyribose-phosphate aldolase: deoC (KZE55_00820).
Deoxyribose <=> 2-Deoxy-D-ribose 5-phosphate. 2-Deoxy-D-ribose 5-phosphate + ADP <=> Deoxyribose + ATP (R02750, EC 2.7.1.15). Catalysed by ribokinase: rbsK.

The pathway described above: Pentose phosphate pathway - Limosilactobacillus panis
KEGG pathway lpas00030
Class: Metabolism > Carbohydrate metabolism

Modules complete in this genome:
PRPP biosynthesis, ribose-5P => PRPP (M00005)
Pentose phosphate pathway, oxidative phase, glucose-6P => ribulose-5P (M00006)
